Organism: Marchantia polymorpha
Source: MapMan bin assignment (MapMan store resource 538)

Classical (2):
mapoly0127s0007, mapoly0037s0075

Fasciclin-type (11):
mapoly0012s0106, mapoly0027s0079, mapoly0027s0080, mapoly0027s0081, mapoly0027s0083, mapoly0027s0084, mapoly0027s0087, mapoly0070s0054, mapoly0093s0009, mapoly0097s0014, mapoly0194s0008

Xylogen-type (1):
mapoly0030s0151

Glycosylation (1):
mapoly0007s0142

MapMan bin: Cell wall organisation > cell wall proteins > hydroxyproline-rich glycoprotein activities > arabinogalactan-protein activities
Identifier: 21.4.1.1
Parent bin: Cell wall organisation > cell wall proteins > hydroxyproline-rich glycoprotein activities
Child terms with annotated genes: Cell wall organisation > cell wall proteins > hydroxyproline-rich glycoprotein activities > arabinogalactan-protein activities > classical arabinogalactan protein (2); Cell wall organisation > cell wall proteins > hydroxyproline-rich glycoprotein activities > arabinogalactan-protein activities > Fasciclin-type arabinogalactan protein (FLA) (11); Cell wall organisation > cell wall proteins > hydroxyproline-rich glycoprotein activities > arabinogalactan-protein activities > Xylogen-type arabinogalactan protein (XYP/XYLP) (1); Cell wall organisation > cell wall proteins > hydroxyproline-rich glycoprotein activities > arabinogalactan-protein activities > arabinogalactan protein glycosylation (1)
